Organism: Rhodobacter aestuarii. Proteins placed by automatic annotation (unreviewed entries).

Sub-pathway: FAD from FMN
Step 1 of 1: FAD synthase (EC 2.7.7.2); riboflavin kinase (EC 2.7.1.26). Genes: SAMN05421580_10697 (A0A1N7MQC5)
  FMN + ATP + H(+) = FAD + diphosphate [RHEA:17237]
  riboflavin + ATP = FMN + ADP + H(+) [RHEA:14357]

Pathway: FAD biosynthesis (cofactor biosynthesis) in Rhodobacter aestuarii.
